Transport, Outer Membrane Porin in Xenorhabdus nematophila AN6 1 (part 2 of 2)
Subsystem of EMBL GEMs Xenorhabdus nematophila AN6 1, a genome-scale metabolic model of Xenorhabdus nematophila AN6 1. It holds 249 reactions and 9 genes.
The model file names no subsystems; reactions are grouped by the subsystem or pathway that their identifiers have in BiGG, VMH, KEGG or MetaCyc, so a group may be only a fragment of its pathway.

124. L-glutamine transport via diffusion (extracellular to periplasm) (GLNtex)
   L-Glutamine [extracellular space] <=> L-Glutamine [periplasm]
   Genes: WP_013183934.1 or WP_013185293.1

125. L-glutamate transport via diffusion (extracellular to periplasm) (GLUtex)
   L-Glutamate [extracellular space] <=> L-Glutamate [periplasm]
   Genes: WP_013183934.1 or WP_013185293.1

126. Glyceraldehyde transport via diffusion (extracellular to periplasm) (GLYALDtex)
   D-Glyceraldehyde [extracellular space] <=> D-Glyceraldehyde [periplasm]
   Genes: WP_013183934.1 or WP_013185293.1

127. Glycine betaine transport via diffusion (extracellular to periplasm) (GLYBtex)
   Glycine betaine [extracellular space] <=> Glycine betaine [periplasm]
   Genes: WP_013183934.1 or WP_013185293.1

128. Glycerol-2-phosphate transport via diffusion (extracellular to periplasm) (GLYC2Ptex)
   Glycerol 2-phosphate [extracellular space] <=> Glycerol 2-phosphate [periplasm]
   Genes: WP_013183934.1 or WP_013185293.1

129. Glycerol-3-phosphate transport via diffusion (extracellular to periplasm) (GLYC3Ptex)
   Glycerol 3-phosphate [extracellular space] <=> Glycerol 3-phosphate [periplasm]
   Genes: WP_013183934.1 or WP_013185293.1

130. D-glycerate transport via diffusion (extracellular to periplasm) (GLYCAtex)
   (R)-Glycerate [extracellular space] <=> (R)-Glycerate [periplasm]
   Genes: WP_013183934.1 or WP_013185293.1

131. Glycolate transport via diffusion (extracellular to periplasm) (GLYCLTtex)
   Glycolate [extracellular space] <=> Glycolate [periplasm]
   Genes: WP_013183934.1 or WP_013185293.1

132. Glycerol transport via diffusion (extracellular to periplasm) (GLYCtex)
   Glycerol [extracellular space] <=> Glycerol [periplasm]
   Genes: WP_010846063.1 or WP_013183934.1 or WP_013184648.1 or WP_013185293.1

133. Glycine transport via diffusion (extracellular to periplasm) (GLYtex)
   Glycine [extracellular space] <=> Glycine [periplasm]
   Genes: WP_013183934.1 or WP_013185293.1

134. GMP transport via diffusion (extracellular to periplasm) (GMPtex)
   GMP [extracellular space] <=> GMP [periplasm]
   Genes: WP_013183934.1 or WP_013185293.1

135. Guanosine transport via diffusion (extracellular to periplasm) (GSNtex)
   Guanosine [extracellular space] <=> Guanosine [periplasm]
   Genes: WP_013183934.1 or WP_013185293.1

136. Glutathione transport via diffusion (extracellular to periplasm) (GTHRDtex)
   Reduced glutathione [extracellular space] <=> Reduced glutathione [periplasm]
   Genes: WP_013183934.1 or WP_013185293.1

137. GTP transport via diffusion (extracellular to periplasm) (GTPtex)
   GTP [extracellular space] <=> GTP [periplasm]
   Genes: WP_013183934.1 or WP_013185293.1

138. Hydrogen peroxide transport via diffusion (external) (H2O2tex)
   Hydrogen peroxide [extracellular space] <=> Hydrogen peroxide [periplasm]
   Genes: WP_013183934.1 or WP_013185293.1

139. H2O transport via diffusion (extracellular to periplasm) (H2Otex)
   H2O [extracellular space] <=> H2O [periplasm]
   Genes: WP_010846063.1 or WP_013183934.1 or WP_013183944.1 or WP_013184648.1 or WP_013185293.1 (can also be spontaneous)

140. H2s transport via diffusion (extracellular to periplasm) (H2Stex)
   Hydrogen sulfide [extracellular space] <=> Hydrogen sulfide [periplasm]
   Genes: WP_013183934.1 or WP_013185293.1

141. Hydrogen transport via diffusion (extracellular to periplasm) (H2tex)
   H2 [extracellular space] <=> H2 [periplasm]
   Genes: WP_010846063.1 or WP_013183934.1 or WP_013184648.1 or WP_013185293.1

142. 3-hydroxycinnamic acid transport via diffusion (extracellular to periplasm) (HCINNMtex)
   3-hydroxycinnamic acid [extracellular space] <=> 3-hydroxycinnamic acid [periplasm]
   Genes: WP_013183934.1 or WP_013185293.1

143. Mercury (Hg+2) transport via diffusion (extracellular to periplasm) (HG2tex)
   Hg2+ [extracellular space] <=> Hg2+ [periplasm]
   Genes: WP_013183934.1 or WP_013185293.1

144. L-histidine transport via diffusion (extracellular to periplasm) (HIStex)
   L-Histidine [extracellular space] <=> L-Histidine [periplasm]
   Genes: WP_013183934.1 or WP_013185293.1

145. L-homoserine transport via diffusion (extracellular to periplasm) (HOMtex)
   L-Homoserine [extracellular space] <=> L-Homoserine [periplasm]
   Genes: WP_013183934.1 or WP_013185293.1

146. 3-(3-hydroxyphenyl)propionate transport via diffusion (extracellular to periplasm) (HPPPNtex)
   3-(3-hydroxy-phenyl)propionate [extracellular space] <=> 3-(3-hydroxy-phenyl)propionate [periplasm]
   Genes: WP_013183934.1 or WP_013185293.1

147. Proton transport via diffusion (extracellular to periplasm) (Htex)
   H+ [extracellular space] <=> H+ [periplasm]
   Genes: WP_010846063.1 or WP_013183934.1 or WP_013184648.1 or WP_013185293.1

148. Hexanoate transport via diffusion (extracellular to periplasm) (HXAtex)
   Hexanoate (n-C6:0) [extracellular space] <=> Hexanoate (n-C6:0) [periplasm]
   Genes: WP_013183934.1 or WP_013185293.1

149. Hypoxanthine transport via diffusion (extracellular to periplasm) (HYXNtex)
   Hypoxanthine [extracellular space] <=> Hypoxanthine [periplasm]
   Genes: WP_010846063.1 or WP_013183934.1 or WP_013184648.1 or WP_013185293.1

150. Citrate transport via diffusion extracellular to periplasm (ICITtex)
   Isocitrate [extracellular space] <=> Isocitrate [periplasm]
   Genes: WP_010846281.1 or WP_013183934.1 or WP_013185293.1

151. L-idonate transport via diffusion (extracellular to periplasm) (IDONtex)
   L-Idonate [extracellular space] <=> L-Idonate [periplasm]
   Genes: WP_013183934.1 or WP_013185293.1

152. L-isoleucine transport via diffusion (extracellular to periplasm) (ILEtex)
   L-Isoleucine [extracellular space] <=> L-Isoleucine [periplasm]
   Genes: WP_010846063.1 or WP_013183934.1 or WP_013184648.1 or WP_013185293.1

153. IMP transport via diffusion (extracellular to periplasm) (IMPtex)
   IMP [extracellular space] <=> IMP [periplasm]
   Genes: WP_013183934.1 or WP_013185293.1

154. Indole transport via diffusion (extracellular to periplasm) (INDOLEtex)
   Indole [extracellular space] <=> Indole [periplasm]
   Genes: WP_013183934.1 or WP_013185293.1

155. Inositol transport via diffusion (extracellular to periplasm) (INSTtex)
   Myo-Inositol [extracellular space] <=> Myo-Inositol [periplasm]
   Genes: WP_013183934.1 or WP_013185293.1

156. Potassium transport via diffusion (extracellular to periplasm) (Ktex)
   Potassium [extracellular space] <=> Potassium [periplasm]
   Genes: WP_010846063.1 or WP_013183934.1 or WP_013184648.1 or WP_013185293.1

157. L-alanyl-D-glutamate transport via diffusion (extracellular to periplasm) (LALADGLUtex)
   L-alanine-D-glutamate [extracellular space] <=> L-alanine-D-glutamate [periplasm]
   Genes: WP_013183934.1 or WP_013185293.1

158. L-alanyl-L-glutamate transport via diffusion (extracellular to periplasm) (LALALGLUtex)
   L-alanine-L-glutamate [extracellular space] <=> L-alanine-L-glutamate [periplasm]
   Genes: WP_013183934.1 or WP_013185293.1

159. Lactose transport via diffusion (extracellular to periplasm) (LCTStex)
   Lactose [extracellular space] <=> Lactose [periplasm]
   Genes: WP_013183934.1 or WP_013185293.1

160. L-leucine transport via diffusion (extracellular to periplasm) (LEUtex)
   L-Leucine [extracellular space] <=> L-Leucine [periplasm]
   Genes: WP_010846063.1 or WP_013183934.1 or WP_013184648.1 or WP_013185293.1

161. Lipoate transport via diffusion (extracellular to periplasm) (LIPOtex)
   Lipoate [extracellular space] <=> Lipoate [periplasm]
   Genes: WP_013183934.1 or WP_013185293.1

162. L-lactate transport via diffusion (extracellular to periplasm) (L_LACtex)
   L-Lactate [extracellular space] <=> L-Lactate [periplasm]
   Genes: WP_013183934.1 or WP_013185293.1

163. L-lysine transport via diffusion (extracellular to periplasm) (LYStex)
   L-Lysine [extracellular space] <=> L-Lysine [periplasm]
   Genes: WP_010846063.1 or WP_013183934.1 or WP_013184648.1 or WP_013185293.1

164. D-Malate transport via diffusion (extracellular to periplasm) (MALDtex)
   D-Malate [extracellular space] <=> D-Malate [periplasm]
   Genes: WP_013183934.1 or WP_013185293.1

165. Malate transport via diffusion (extracellular to periplasm) (MALtex)
   L-Malate [extracellular space] <=> L-Malate [periplasm]
   Genes: WP_013183934.1 or WP_013185293.1

166. Mannose 6-phosphate transport via diffusion (extracellular to periplasm) (MAN6Ptex)
   D-Mannose 6-phosphate [extracellular space] <=> D-Mannose 6-phosphate [periplasm]
   Genes: WP_013183934.1 or WP_013185293.1

167. D-mannose transport via diffusion (extracellular to periplasm) (MANtex)
   D-Mannose [extracellular space] <=> D-Mannose [periplasm]
   Genes: WP_013183934.1 or WP_013185293.1

168. Melibiose transport via diffusion (extracellular to periplasm) (MELIBtex)
   Melibiose [extracellular space] <=> Melibiose [periplasm]
   Genes: WP_013183934.1 or WP_013185293.1

169. Methanol transport via diffusion (extracellular to periplasm) (MEOHtex)
   Methanol [extracellular space] <=> Methanol [periplasm]
   Genes: WP_010846063.1 or WP_013183934.1 or WP_013184648.1 or WP_013185293.1

170. L-methionine S-oxide diffusion (extracellular) (METSOX1tex)
   L-Methionine Sulfoxide [extracellular space] <=> L-Methionine Sulfoxide [periplasm]
   Genes: WP_013183934.1 or WP_013185293.1

171. L-methionine R-oxide diffusion (extracellular) (METSOX2tex)
   L-methionine-R-sulfoxide [extracellular space] <=> L-methionine-R-sulfoxide [periplasm]
   Genes: WP_013183934.1 or WP_013185293.1

172. L-methionine transport via diffusion (extracellular to periplasm) (METtex)
   L-Methionine [extracellular space] <=> L-Methionine [periplasm]
   Genes: WP_013183934.1 or WP_013185293.1

173. Magnesium (Mg+2) transport via diffusion (extracellular to periplasm) (MG2tex)
   Magnesium [extracellular space] <=> Magnesium [periplasm]
   Genes: WP_010846063.1 or WP_013183934.1 or WP_013184648.1 or WP_013185293.1

174. Minocycline transport via diffusion (extracellular to periplasm) (MINCYCtex)
   Minocycline [extracellular space] <=> Minocycline [periplasm]
   Genes: WP_013183934.1 or WP_013185293.1

175. Manganese (Mn+2) transport via diffusion (extracellular to periplasm) (MNtex)
   Mn2+ [extracellular space] <=> Mn2+ [periplasm]
   Genes: WP_010846063.1 or WP_013183934.1 or WP_013184648.1 or WP_013185293.1

176. Molybdate transport via diffusion (extracellular to periplasm) (MOBDtex)
   Molybdate [extracellular space] <=> Molybdate [periplasm]
   Genes: WP_010846063.1 or WP_013183934.1 or WP_013184648.1 or WP_013185293.1

177. Nitrious oxide transport via diffusion (extracellular to periplasm) (N2Otex)
   Nitrous oxide [extracellular space] <=> Nitrous oxide [periplasm]
   Genes: WP_013183934.1 or WP_013185293.1

178. Nicotinic acid transport via diffusion (extracellular to periplasm) (NACtex)
   Nicotinate [extracellular space] <=> Nicotinate [periplasm]
   Genes: WP_013183934.1 or WP_013185293.1

179. Sodium transport via diffusion (extracellular to periplasm) (NAtex)
   Sodium [extracellular space] <=> Sodium [periplasm]
   Genes: WP_010846063.1 or WP_013183934.1 or WP_013184648.1 or WP_013185293.1

180. Ammonia transport via diffusion (extracellular to periplasm) (NH4tex)
   Ammonium [extracellular space] <=> Ammonium [periplasm]
   Genes: WP_010846063.1 or WP_013183934.1 or WP_013184648.1 or WP_013185293.1 (can also be spontaneous)

181. Nickel transport via diffusion (extracellular to periplasm) (NI2tex)
   Nickel [extracellular space] <=> Nickel [periplasm]
   Genes: WP_010846063.1 or WP_013183934.1 or WP_013184648.1 or WP_013185293.1

182. NMN transport via diffusion (extracellular to periplasm) (NMNtex)
   NMN [extracellular space] <=> NMN [periplasm]
   Genes: WP_013183934.1 or WP_013185293.1

183. Nitrite transport via diffusion (extracellular to periplasm) (NO2tex)
   Nitrite [extracellular space] <=> Nitrite [periplasm]
   Genes: WP_010846063.1 or WP_013183934.1 or WP_013184648.1 or WP_013185293.1

184. Nitrate transport via diffusion (extracellular to periplasm) (NO3tex)
   Nitrate [extracellular space] <=> Nitrate [periplasm]
   Genes: WP_010846063.1 or WP_013183934.1 or WP_013184648.1 or WP_013185293.1

185. Nitric oxide transport via diffusion (extracellular to periplasm) (NOtex)
   Nitric oxide [extracellular space] <=> Nitric oxide [periplasm]
   Genes: WP_013183934.1 or WP_013185293.1

186. Oxygen transport via diffusion (extracellular to periplasm) (O2tex)
   O2 [extracellular space] <=> O2 [periplasm]
   Genes: WP_013183934.1 or WP_013185293.1

187. Oxaloacetate transport via diffusion extracellular to periplasm (OAAtex), EC 5.3.2.2
   Oxaloacetate [extracellular space] <=> Oxaloacetate [periplasm]
   Genes: WP_010846281.1 or WP_013183934.1 or WP_013185293.1

188. Octanoate transport via diffusion (extracellular to periplasm) (OCTAtex)
   Octanoate (n-C8:0) [extracellular space] <=> Octanoate (n-C8:0) [periplasm]
   Genes: WP_013183934.1 or WP_013185293.1

189. Ornithine transport via diffusion (extracellular to periplasm) (ORNtex)
   Ornithine [extracellular space] <=> Ornithine [periplasm]
   Genes: WP_013183934.1 or WP_013185293.1

190. Orotate transport via diffusion (extracellular to periplasm) (OROTtex)
   Orotate [extracellular space] <=> Orotate [periplasm]
   Genes: WP_013183934.1 or WP_013185293.1

191. Phenethylacetaldehyde transport via diffusion (extracellular to periplasm) (PACALDtex)
   Phenylacetaldehyde [extracellular space] <=> Phenylacetaldehyde [periplasm]
   Genes: WP_013183934.1 or WP_013185293.1

192. Phenethylamine transport via diffusion (extracellular to periplasm) (PEAMNtex)
   Phenethylamine [extracellular space] <=> Phenethylamine [periplasm]
   Genes: WP_013183934.1 or WP_013185293.1

193. L-phenylalanine transport via diffusion (extracellular to periplasm) (PHEtex)
   L-Phenylalanine [extracellular space] <=> L-Phenylalanine [periplasm]
   Genes: WP_013183934.1 or WP_013185293.1

194. Phosphate transport via diffusion (extracellular to periplasm) (PItex)
   Phosphate [extracellular space] <=> Phosphate [periplasm]
   Genes: WP_010846063.1 or WP_013183934.1 or WP_013184648.1 or WP_013185293.1

195. Pantothenate transport via diffusion (extracellular to periplasm) (PNTOtex)
   (R)-Pantothenate [extracellular space] <=> (R)-Pantothenate [periplasm]
   Genes: WP_013183934.1 or WP_013185293.1

196. Propanal transport via diffusion (extracellular to periplasm) (PPALtex)
   Propanal [extracellular space] <=> Propanal [periplasm]
   Genes: WP_013183934.1 or WP_013185293.1

197. Propionate transport via diffusion (PPAtex)
   Propionate (n-C3:0) [extracellular space] <=> Propionate (n-C3:0) [periplasm]
   Genes: WP_010846063.1 or WP_013183934.1 or WP_013184648.1 or WP_013185293.1

198. 3-phenylpropionate transport via diffusion (extracellular to periplasm) (PPPNtex)
   Phenylpropanoate [extracellular space] <=> Phenylpropanoate [periplasm]
   Genes: WP_013183934.1 or WP_013185293.1

199. Phosphonate transport via diffusion (extracellular to periplasm) (PPTtex)
   Phosphonate [extracellular space] <=> Phosphonate [periplasm]
   Genes: WP_013183934.1 or WP_013185293.1

200. L-Prolinylglycine transport via diffusion (extracellular to periplasm) (PROGLYtex)
   L-Prolinylglycine [extracellular space] <=> L-Prolinylglycine [periplasm]
   Genes: WP_013183934.1 or WP_013185293.1

201. L-proline transport via diffusion (extracellular to periplasm) (PROtex)
   L-Proline [extracellular space] <=> L-Proline [periplasm]
   Genes: WP_013183934.1 or WP_013185293.1

202. Phospho-L-serine transport via diffusion (extracellular to periplasm) (PSERtex)
   O-Phospho-L-serine [extracellular space] <=> O-Phospho-L-serine [periplasm]
   Genes: WP_013183934.1 or WP_013185293.1

203. Putrescine transport via diffusion (extracellular to periplasm) (PTRCtex)
   Putrescine [extracellular space] <=> Putrescine [periplasm]
   Genes: WP_013183934.1 or WP_013185293.1

204. Pyridoxamine transport via diffusion (extracellular) (PYDAMtex)
   Pyridoxamine [extracellular space] <=> Pyridoxamine [periplasm]
   Genes: WP_013183934.1 or WP_013185293.1

205. Pyruvate transport via diffusion (extracellular to periplasm) (PYRtex)
   Pyruvate [extracellular space] <=> Pyruvate [periplasm]
   Genes: WP_010846063.1 or WP_013183934.1 or WP_013184648.1 or WP_013185293.1

206. Quinate transport via diffusion (extracellular to periplasm) (QUIN2tex)
   Quinate [extracellular space] <=> Quinate [periplasm]
   Genes: WP_013183934.1 or WP_013185293.1

207. Ribose 5-phosphate transport via diffusion (extracellular to periplasm) (R5Ptex)
   Alpha-D-Ribose 5-phosphate [extracellular space] <=> Alpha-D-Ribose 5-phosphate [periplasm]
   Genes: WP_013183934.1 or WP_013185293.1

208. Raffinose transport transport via diffusion extracellular to periplasm (RAFFtex)
   Raffinose [extracellular space] <=> Raffinose [periplasm]
   Genes: WP_010846281.1 or WP_013183934.1 or WP_013185293.1 or WP_041573685.1

209. Ribose transport via diffusion (extracellular to periplasm) (RIBtex)
   D-Ribose [extracellular space] <=> D-Ribose [periplasm]
   Genes: WP_013183934.1 or WP_013185293.1

210. L-serine transport via diffusion (extracellular to periplasm) (SERtex)
   L-Serine [extracellular space] <=> L-Serine [periplasm]
   Genes: WP_013183934.1 or WP_013185293.1

211. Shikimate transport via diffusion (extracellular to periplasm) (SKMtex)
   Shikimate [extracellular space] <=> Shikimate [periplasm]
   Genes: WP_013183934.1 or WP_013185293.1

212. Sulfite transport via diffusion (extracellular to periplasm) (SO3tex)
   Sulfite [extracellular space] <=> Sulfite [periplasm]
   Genes: WP_010846063.1 or WP_013183934.1 or WP_013184648.1 or WP_013185293.1

213. Sulfate transport via diffusion (extracellular to periplasm) (SO4tex)
   Sulfate [extracellular space] <=> Sulfate [periplasm]
   Genes: WP_010846063.1 or WP_013183934.1 or WP_013184648.1 or WP_013185293.1

214. Spermidine transport via diffusion (extracellular to periplasm) (SPMDtex)
   Spermidine [extracellular space] <=> Spermidine [periplasm]
   Genes: WP_013183934.1 or WP_013185293.1

215. Succinate transport via diffusion (extracellular to periplasm) (SUCCtex)
   Succinate [extracellular space] <=> Succinate [periplasm]
   Genes: WP_013183934.1 or WP_013185293.1

216. Sucrose transport transport via diffusion (extracellular to periplasm) (SUCRtex)
   Sucrose [extracellular space] <=> Sucrose [periplasm]
   Genes: WP_013183934.1 or WP_013185293.1

217. Sucrose transport via permease (SUCtpp)
   Sucrose [periplasm] => Sucrose [cytosol]
   Genes: WP_010846704.1

218. D-tartrate transport via diffusion (extracellular to periplasm) (TARTRDtex)
   D-tartrate [extracellular space] <=> D-tartrate [periplasm]
   Genes: WP_013183934.1 or WP_013185293.1

219. Taurine transport via diffusion (extracellular to periplasm) (TAURtex)
   Taurine [extracellular space] <=> Taurine [periplasm]
   Genes: WP_010846063.1 or WP_013183934.1 or WP_013184648.1 or WP_013185293.1

220. Thiocyanate transport via diffusion (extracellular to periplasm) (TCYNTtex)
   Thiocyanate [extracellular space] <=> Thiocyanate [periplasm]
   Genes: WP_013183934.1 or WP_013185293.1

221. Tetrathionate transport via diffusion extracellular to periplasm (TETtex)
   Tetrathionate [extracellular space] <=> Tetrathionate [periplasm]
   Genes: WP_010846281.1 or WP_013183934.1 or WP_013185293.1

222. Thymidine transport via diffusion (extracellular to periplasm) (THMDtex)
   Thymidine [extracellular space] <=> Thymidine [periplasm]
   Genes: WP_013183934.1 or WP_013185293.1

223. Thiamine transport via diffusion (extracellular to periplasm) (THMtex)
   Thiamin [extracellular space] <=> Thiamin [periplasm]
   Genes: WP_013183934.1 or WP_013185293.1

224. Phospho-L-threonine transport via diffusion (extracellular to periplasm) (THRPtex)
   L-Threonine O-3-phosphate [extracellular space] <=> L-Threonine O-3-phosphate [periplasm]
   Genes: WP_013183934.1 or WP_013185293.1

225. L-threonine transport via diffusion (extracellular to periplasm) (THRtex)
   L-Threonine [extracellular space] <=> L-Threonine [periplasm]
   Genes: WP_013183934.1 or WP_013185293.1

226. Thymine transport via diffusion (extracellular to periplasm) (THYMtex)
   Thymine [extracellular space] <=> Thymine [periplasm]
   Genes: WP_013183934.1 or WP_013185293.1

227. Trimethylamine N-oxide transport via diffusion (extracellular to periplasm) (TMAOtex)
   Trimethylamine N-oxide [extracellular space] <=> Trimethylamine N-oxide [periplasm]
   Genes: WP_013183934.1 or WP_013185293.1

228. Trimethylamine transport via diffusion (extracellular to periplasm) (TMAtex)
   Trimethylamine [extracellular space] <=> Trimethylamine [periplasm]
   Genes: WP_013183934.1 or WP_013185293.1

229. Trehalose transport via diffusion (extracellular to periplasm) (TREtex)
   Trehalose [extracellular space] <=> Trehalose [periplasm]
   Genes: WP_013183934.1 or WP_013185293.1

230. L-tryptophan transport via diffusion (extracellular to periplasm) (TRPtex)
   L-Tryptophan [extracellular space] <=> L-Tryptophan [periplasm]
   Genes: WP_013183934.1 or WP_013185293.1

231. Thiosulfate transport via diffusion (extracellular to periplasm) (TSULtex)
   Thiosulfate [extracellular space] <=> Thiosulfate [periplasm]
   Genes: WP_010846063.1 or WP_013183934.1 or WP_013184648.1 or WP_013185293.1

232. Tetracycline transport via diffusion (extracellular to periplasm) (TTRCYCtex)
   Tetracycline [extracellular space] <=> Tetracycline [periplasm]
   Genes: WP_013183934.1 or WP_013185293.1

233. Tyramine transport via diffusion (extracellular to periplasm) (TYMtex)
   Tyramine [extracellular space] <=> Tyramine [periplasm]
   Genes: WP_013183934.1 or WP_013185293.1

234. Phopho-L-tyrosine transport via diffusion (extracellular to periplasm) (TYRPtex)
   Phosphotyrosine [extracellular space] <=> Phosphotyrosine [periplasm]
   Genes: WP_013183934.1 or WP_013185293.1

235. L-tyrosine transport via diffusion (extracellular to periplasm) (TYRtex)
   L-Tyrosine [extracellular space] <=> L-Tyrosine [periplasm]
   Genes: WP_013183934.1 or WP_013185293.1

236. UDP-N-acetyl-D-glucosamine transport via diffusion (extracellular to periplasm) (UACGAMtex)
   UDP-N-acetyl-D-glucosamine [extracellular space] <=> UDP-N-acetyl-D-glucosamine [periplasm]
   Genes: WP_013183934.1 or WP_013185293.1

237. UDP-N-acetyl-D-galactosamine transport via diffusion (extracellular to periplasm) (UDPACGALtex)
   UDP-N-acetyl-D-galactosamine [extracellular space] <=> UDP-N-acetyl-D-galactosamine [periplasm]
   Genes: WP_013183934.1 or WP_013185293.1

238. UDPgalactose transport via diffusion (extracellular to periplasm) (UDPGALtex)
   UDPgalactose [extracellular space] <=> UDPgalactose [periplasm]
   Genes: WP_013183934.1 or WP_013185293.1

239. UDP-D-glucuronate transport via diffusion (extracellular to periplasm) (UDPGLCURtex)
   UDP-D-glucuronate [extracellular space] <=> UDP-D-glucuronate [periplasm]
   Genes: WP_013183934.1 or WP_013185293.1

240. UDPglucose transport via diffusion (extracellular to periplasm) (UDPGtex)
   UDPglucose [extracellular space] <=> UDPglucose [periplasm]
   Genes: WP_013183934.1 or WP_013185293.1

241. UMP transport via diffusion (extracellular to periplasm) (UMPtex)
   UMP [extracellular space] <=> UMP [periplasm]
   Genes: WP_013183934.1 or WP_013185293.1

242. Uracil transport via diffusion (extracellular to periplasm) (URAtex)
   Uracil [extracellular space] <=> Uracil [periplasm]
   Genes: WP_013183934.1 or WP_013185293.1

243. Urea transport via diffusion (extracellular to periplasm) (UREAtex)
   Urea [extracellular space] <=> Urea [periplasm]
   Genes: WP_013183934.1 or WP_013185293.1

244. L-valine transport via diffusion (extracellular to periplasm) (VALtex)
   L-Valine [extracellular space] <=> L-Valine [periplasm]
   Genes: WP_010846063.1 or WP_013183934.1 or WP_013184648.1 or WP_013185293.1

245. Xanthine transport via diffusion (extracellular to periplasm) (XANtex)
   Xanthine [extracellular space] <=> Xanthine [periplasm]
   Genes: WP_013183934.1 or WP_013185293.1

246. XMP transport via diffusion (extracellular to periplasm) (XMPtex)
   Xanthosine 5'-phosphate [extracellular space] <=> Xanthosine 5'-phosphate [periplasm]
   Genes: WP_013183934.1 or WP_013185293.1

247. Xanthosine transport via diffusion (extracellular to periplasm) (XTSNtex)
   Xanthosine [extracellular space] <=> Xanthosine [periplasm]
   Genes: WP_013183934.1 or WP_013185293.1

248. D-xylose transport via diffusion (extracellular to periplasm) (XYLtex)
   D-Xylose [extracellular space] <=> D-Xylose [periplasm]
   Genes: WP_013183934.1 or WP_013185293.1

249. Zinc (Zn+2) transport via diffusion (extracellular to periplasm) (Zn2tex)
   Zinc [extracellular space] <=> Zinc [periplasm]
   Genes: WP_010846063.1 or WP_013183934.1 or WP_013184648.1 or WP_013185293.1